Organism: Tetrabaena socialis. Proteins placed by automatic annotation (unreviewed entries).

Sub-pathway: 2-oxobutanoate from L-threonine
Step 1 of 1: threonine ammonia-lyase (EC 4.3.1.19). Genes: TSOC_006198 (A0A2J8A487)
  L-threonine = 2-oxobutanoate + NH4(+) [RHEA:22108]

Not placed at a step:
Other members. Genes: TSOC_004463 (A0A2J8A8T5)

Pathway: L-isoleucine biosynthesis (amino-acid biosynthesis) in Tetrabaena socialis.
